# Caprolactam degradation - Sinimarinibacterium sp. NLF-5-8
KEGG pathway sini00930
Organism: Sinimarinibacterium sp. NLF-5-8 (Prokaryotes > Bacteria > other Gammaproteobacteria > Sinimarinibacterium)
Projected from a reference pathway through KEGG orthologs, so not all of it need apply to this organism.
Class: Metabolism > Xenobiotics biodegradation and metabolism

Reactions:
  5-Carboxy-2-pentenoyl-CoA => (3S)-3-Hydroxyadipyl-CoA. 5-Carboxy-2-pentenoyl-CoA + H2O <=> (3S)-3-Hydroxyadipyl-CoA (R06942, EC 4.2.1.17). Catalysed by 3-hydroxyacyl-CoA dehydrogenase / enoyl-CoA hydratase / 3-hydroxybutyryl-CoA epimerase: GT972_03750, GT972_09245; 3-hydroxyacyl-CoA dehydrogenase / enoyl-CoA hydratase / 3-hydroxybutyryl-CoA epimerase / enoyl-CoA isomerase: fadB (GT972_06525).
  (3S)-3-Hydroxyadipyl-CoA => 3-Oxoadipyl-CoA. (3S)-3-Hydroxyadipyl-CoA + NAD+ <=> 3-Oxoadipyl-CoA + NADH + H+ (R06941, EC 1.1.1.35). Catalysed by 3-hydroxyacyl-CoA dehydrogenase / enoyl-CoA hydratase / 3-hydroxybutyryl-CoA epimerase: GT972_03750, GT972_09245; 3-hydroxyacyl-CoA dehydrogenase / enoyl-CoA hydratase / 3-hydroxybutyryl-CoA epimerase / enoyl-CoA isomerase: fadB.
  Cyclohexane => Cyclohexanol. Cyclohexane + Oxygen + NADH + H+ <=> Cyclohexanol + NAD+ + H2O (R06945, EC 1.14.15.3). Catalysed by alkane 1-monooxygenase: GT972_05975, GT972_10155.
